(R)-pantothenate biosynthesis in Oceanobacillus chungangensis

Class: Cofactor biosynthesis. Proteins placed by automatic annotation (unreviewed entries).

Sub-pathway: (R)-pantoate from 3-methyl-2-oxobutanoate
Step 2 of 2: 2-dehydropantoate 2-reductase (EC 1.1.1.169). Genes: CWR45_15070 (A0A3D8PJD2)
  (R)-pantoate + NADP(+) = 2-dehydropantoate + NADPH + H(+) [RHEA:16233]
